Organism: Natrarchaeobius chitinivorans. Proteins placed by automatic annotation (unreviewed entries).

Member: 7-carboxy-7-deazaguanine synthase (EC 4.3.99.3). Genes: queE (EA473_22050, A0A3N6M148)
  6-carboxy-5,6,7,8-tetrahydropterin + H(+) = 7-carboxy-7-carbaguanine + NH4(+) [RHEA:27974]
Member: 7-cyano-7-deazaguanine synthase (EC 6.3.4.20). Genes: queC (EA473_22055, A0A3N6M2R4)
  7-carboxy-7-carbaguanine + NH4(+) + 2 ATP = 7-cyano-7-carbaguanine + 2 AMP + 2 diphosphate + 2 H(+) [RHEA:27982]

Pathway: 7-cyano-7-deazaguanine biosynthesis (purine metabolism) in Natrarchaeobius chitinivorans.
